Organism: Aestuariispira insulae. Proteins placed by automatic annotation (unreviewed entries).

Sub-pathway: AMP from IMP
Step 1 of 2: adenylosuccinate synthase (EC 6.3.4.4). Genes: purA (DFP90_101432, A0A3D9HW45)
  IMP + L-aspartate + GTP = N(6)-(1,2-dicarboxyethyl)-AMP + GDP + phosphate + 2 H(+) [RHEA:15753]
Step 2 of 2: adenylosuccinate lyase (EC 4.3.2.2). Genes: DFP90_105346 (A0A3D9HKH2)
  N(6)-(1,2-dicarboxyethyl)-AMP = fumarate + AMP [RHEA:16853]
  (2S)-2-[5-amino-1-(5-phospho-beta-D-ribosyl)imidazole-4-carboxamido]succinate = 5-amino-1-(5-phospho-beta-D-ribosyl)imidazole-4-carboxamide + fumarate [RHEA:23920]

Pathway: AMP biosynthesis via de novo pathway (purine metabolism) in Aestuariispira insulae.
